Ribosome - Lactobacillus helveticus CNRZ32
KEGG pathway lhv03010
Organism: Lactobacillus helveticus CNRZ32 (Prokaryotes > Bacteria > Bacilli > Lactobacillus)
The steps and any description are KEGG's general ones. This genome's genes are matched to them by orthology.
Class: Genetic Information Processing > Translation

[Genes]
rrsA1 (lhe_0082): 16S ribosomal RNA [K01977]
rrlA1 (lhe_0085): 23S ribosomal RNA [K01980]
lhe_1720: large subunit ribosomal protein L1 [K02863]
lhe_1712: large subunit ribosomal protein L10 [K02864]
lhe_1721: large subunit ribosomal protein L11 [K02867]
lhe_1758: large subunit ribosomal protein L13 [K02871]
lhe_1779: large subunit ribosomal protein L14 [K02874]
lhe_1770: large subunit ribosomal protein L15 [K02876]
lhe_1782: large subunit ribosomal protein L16 [K02878]
lhe_1763: large subunit ribosomal protein L17 [K02879]
lhe_1773: large subunit ribosomal protein L18 [K02881]
lhe_1296: large subunit ribosomal protein L19 [K02884]
lhe_1479: large subunit ribosomal protein L20 [K02887]
lhe_1344: large subunit ribosomal protein L21 [K02888]
lhe_1784: large subunit ribosomal protein L22 [K02890]
lhe_1787: large subunit ribosomal protein L23 [K02892]
lhe_1778: large subunit ribosomal protein L24 [K02895]
lhe_1343: large subunit ribosomal protein L27 [K02899]
lhe_1319: large subunit ribosomal protein L28 [K02902]
lhe_1781: large subunit ribosomal protein L29 [K02904]
lhe_1789: large subunit ribosomal protein L3 [K02906]
lhe_1771: large subunit ribosomal protein L30 [K02907]
lhe_1820: large subunit ribosomal protein L31 [K02909]
lhe_0952: large subunit ribosomal protein L32 [K02911]
lhe_1455: large subunit ribosomal protein L33 [K02913]
lhe_1928: large subunit ribosomal protein L34 [K02914]
lhe_1480: large subunit ribosomal protein L35 [K02916]
lhe_1788: large subunit ribosomal protein L4 [K02926]
lhe_1777: large subunit ribosomal protein L5 [K02931]
lhe_1774: large subunit ribosomal protein L6 [K02933]
lhe_1711: large subunit ribosomal protein L7/L12 [K02935]
rpl9 (lhe_0019): large subunit ribosomal protein L9 [K02939]
lhe_0967: small subunit ribosomal protein S1 [K02945]
lhe_1790: small subunit ribosomal protein S10 [K02946]
lhe_1765: small subunit ribosomal protein S11 [K02948]
lhe_1793: small subunit ribosomal protein S12 [K02950]
lhe_1766: small subunit ribosomal protein S13 [K02952]
lhe_0859: small subunit ribosomal protein S15 [K02956]
lhe_1299: small subunit ribosomal protein S16 [K02959]
lhe_1780: small subunit ribosomal protein S17 [K02961]
rps18 (lhe_0009): small subunit ribosomal protein S18 [K02963]
lhe_1785: small subunit ribosomal protein S19 [K02965]
lhe_1284: small subunit ribosomal protein S2 [K02967]
lhe_0858: small subunit ribosomal protein S20 [K02968]
lhe_1184: small subunit ribosomal protein S21 [K02970]
lhe_1783: small subunit ribosomal protein S3 [K02982]
lhe_0792: small subunit ribosomal protein S4 [K02986]
lhe_1772: small subunit ribosomal protein S5 [K02988]
rps6 (lhe_0007): small subunit ribosomal protein S6 [K02990]
lhe_1792: small subunit ribosomal protein S7 [K02992]
lhe_1775: small subunit ribosomal protein S8 [K02994]
lhe_1757: small subunit ribosomal protein S9 [K02996]
